Pathway: Chagas disease - Myotis yumanensis (Yuma myotis)
KEGG pathway myum05142
Organism: Myotis yumanensis (Yuma myotis) (Eukaryotes > Animals > Mammals > Chiroptera)
The steps and any description are KEGG's general ones. This genome's genes are matched to them by orthology.
Class: Human Diseases > Infectious disease: parasitic

Interactions and regulation (reference wiring, genes placed by orthology):
- TLR4 indirectly activates TICAM1.
- TICAM1 indirectly induces expression of IFNB1, CCL5 and 138994164 [CCL2].
- IFNG activates IFNGR1/IFNGR2.
- IFNGR1/IFNGR2 indirectly activates NOS2.
- TNF activates TNFRSF1A.
- TNFRSF1A indirectly activates NOS2.
- The complex of TLR6 + TLR2 activates MYD88.
- MYD88 activates IRAK1/IRAK4.
- MYD88 indirectly activates NOS2.
- IRAK1/IRAK4 activates TRAF6.
- TRAF6 indirectly activates MAP2K4 and CHUK/IKBKB.
- TRAF6 indirectly activates MAPK1/MAPK3 and MAPK11 group (MAPK11, MAPK12, MAPK13, MAPK14) by phosphorylation.
- MAP2K4 activates MAPK10/MAPK9/MAPK8 by phosphorylation.
- MAPK10/MAPK9/MAPK8 activates FOS/JUN by phosphorylation.
- FOS/JUN induces expression of IFNB1, CCL5, 138994164 [CCL2], TNF, IL12A/IL12B, IL6, CXCL8 and 138993923 [CCL3]/138994023 [CCL3].
- MAPK11 group activates FOS/JUN.
- MAPK11 group indirectly activates PPP2R1A group (PPP2R1A, PPP2R1B, PPP2R2C, PPP2R2B, PPP2R2A, PPP2R2D, PPP2CB, PPP2CA).
- PPP2R1A group inhibits IRAK1/IRAK4 by dephosphorylation.
- MAPK1/MAPK3 activates FOS/JUN.
- CHUK/IKBKB phosphorylates NFKBIA.
- NFKBIA dissociates from NFKB1/RELA.
- NFKB1/RELA activates PPP2R1A group.
- NFKB1/RELA induces expression of IL1B.
- 138992520 [TLR9] activates MYD88.
- CALR inhibits C1QA/C1QB/C1QC.
- BDKRB2 activates GNA11/139021168 [GNAQ].
- GNA11/139021168 [GNAQ] indirectly activates PLCB4 group (PLCB4, PLCB1, PLCB2, PLCB3).
- IL10 indirectly inhibits NOS2.
- TGFB1/TGFB2/TGFB3 indirectly inhibits NOS2.
- GNAI2 group (GNAI2, GNAI3, GNAI1, GNAO1) indirectly activates PLCB4 group.
- GNAS/GNAL/139013592 [GNAS] indirectly activates ADCY1.
- PIK3R3 group (PIK3R3, PIK3R1, PIK3R2, PIK3CD, PIK3CA, PIK3CB) activates AKT2/AKT3/AKT1 via Phosphatidylinositol-3,4,5-trisphosphate.
- FASLG activates FAS.
- FAS activates FADD.
- FADD activates CASP8.
- FADD binds CFLAR.
- CFLAR inhibits CASP8.
- TNFRSF1A indirectly activates FADD.
- The complex of TGFBR1 + TGFBR2 activates SMAD2 by phosphorylation.
- SMAD2 induces expression of SERPINE1.
- FAS indirectly activates CASP8.
- CASP8 indirectly activates NFKBIA.
- NFKB1/RELA induces expression of IL2.
- CD3D group (CD3D, CD3E, CD3G, CD247) indirectly activates CASP8.

Genes:
- PIK3CD (139002846): (RefSeq) phosphatidylinositol 4,5-bisphosphate 3-kinase catalytic subunit delta isoform isoform X1 [K00922; EC 2.7.1.153]
- PIK3CA (139004081): (RefSeq) phosphatidylinositol 4,5-bisphosphate 3-kinase catalytic subunit alpha isoform [K00922; EC 2.7.1.153]
- PIK3CB (139022390): (RefSeq) phosphatidylinositol 4,5-bisphosphate 3-kinase catalytic subunit beta isoform isoform X1 [K00922; EC 2.7.1.153]
- ACE (138994668): peptidyl-dipeptidase A [K01283; EC 3.4.15.1]
- FADD (139018843): FAS-associated death domain protein [K02373]
- NFKB1 (138992969): nuclear factor NF-kappa-B p105 subunit [K02580]
- PIK3R3 (139003233): (RefSeq) phosphatidylinositol 3-kinase regulatory subunit gamma [K02649]
- PIK3R1 (139008634): (RefSeq) phosphatidylinositol 3-kinase regulatory subunit alpha isoform X1 [K02649]
- PIK3R2 (139011132): (RefSeq) phosphatidylinositol 3-kinase regulatory subunit beta [K02649]
- TNF (139013297): tumor necrosis factor isoform X1 [K03156]
- TNFRSF1A (139007415): tumor necrosis factor receptor superfamily member 1A [K03158]
- TRAF6 (139018874): (RefSeq) TNF receptor-associated factor 6 [K03175; EC 2.3.2.27]
- PPP2R1A (138999660): serine/threonine-protein phosphatase 2A regulatory subunit A [K03456]
- PPP2R1B (139017526): serine/threonine-protein phosphatase 2A regulatory subunit A [K03456]
- BDKRB2 (139001186): bradykinin receptor B2 [K03916]
- SERPINE1 (139008925): (RefSeq) plasminogen activator inhibitor 1 [K03982]
- C1QA (139002971): (RefSeq) complement C1q subcomponent subunit A [K03986]
- C1QB (139002974): (RefSeq) complement C1q subcomponent subunit B [K03987]
- C1QC (139002972): (RefSeq) complement C1q subcomponent subunit C [K03988]
- 139010898: complement C3-like [K03990]
- 139010899: complement C3-like isoform X1 [K03990]
- 139010901: complement C3-like [K03990]
- 139010903: complement C3-like [K03990]
- PPP2R2C (138997778): serine/threonine-protein phosphatase 2A regulatory subunit B [K04354]
- PPP2R2B (139010353): serine/threonine-protein phosphatase 2A regulatory subunit B [K04354]
- PPP2R2A (139011222): serine/threonine-protein phosphatase 2A regulatory subunit B [K04354]
- PPP2R2D (139021665): serine/threonine-protein phosphatase 2A regulatory subunit B [K04354]
- MAPK1 (138997965): mitogen-activated protein kinase 1/3 [K04371; EC 2.7.11.24]
- MAPK3 (139009286): mitogen-activated protein kinase 1/3 [K04371; EC 2.7.11.24]
- FOS (139011136): (RefSeq) LOW QUALITY PROTEIN: protein c-Fos [K04379]
- PPP2CB (139005971): (RefSeq) serine\/threonine-protein phosphatase 2A catalytic subunit beta isoform [K04382; EC 3.1.3.16]
- PPP2CA (139010486): (RefSeq) serine\/threonine-protein phosphatase 2A catalytic subunit alpha isoform [K04382; EC 3.1.3.16]
- TGFBR2 (138992798): TGF-beta receptor type-2 [K04388; EC 2.7.11.30]
- FASLG (138995618): tumor necrosis factor ligand superfamily member 6 [K04389]
- FAS (139021905): tumor necrosis factor receptor superfamily member 6 [K04390]
- CASP8 (139014915): caspase 8 [K04398; EC 3.4.22.61]
- MAP2K4 (138994872): mitogen-activated protein kinase kinase 4 [K04430; EC 2.7.12.2]
- MAPK10 (138993863): mitogen-activated protein kinase 8/9/10 (c-Jun N-terminal kinase) [K04440; EC 2.7.11.24]
- MAPK9 (139011301): mitogen-activated protein kinase 8/9/10 (c-Jun N-terminal kinase) [K04440; EC 2.7.11.24]
- MAPK8 (139022111): mitogen-activated protein kinase 8/9/10 (c-Jun N-terminal kinase) [K04440; EC 2.7.11.24]
- MAPK11 (139005829): p38 MAP kinase [K04441; EC 2.7.11.24]
- MAPK12 (139007681): p38 MAP kinase [K04441; EC 2.7.11.24]
- MAPK13 (139012572): p38 MAP kinase [K04441; EC 2.7.11.24]
- MAPK14 (139012574): p38 MAP kinase [K04441; EC 2.7.11.24]
- JUN (139003413): transcription factor AP-1 [K04448]
- AKT2 (138997067): RAC serine/threonine-protein kinase [K04456; EC 2.7.11.1]
- AKT3 (138999269): RAC serine/threonine-protein kinase [K04456; EC 2.7.11.1]
- AKT1 (139008629): RAC serine/threonine-protein kinase [K04456; EC 2.7.11.1]
- CHUK (139021820): inhibitor of nuclear factor kappa-B kinase subunit alpha [K04467; EC 2.7.11.10]
- SMAD2 (139014196): mothers against decapentaplegic homolog 2 [K04500]
- IL1B (139019504): interleukin-1 beta [K04519]
- GNAO1 (138997148): guanine nucleotide-binding protein G(o) subunit alpha [K04534]
- GNAI2 (138992480): guanine nucleotide-binding protein G(i) subunit alpha [K04630]
- GNAI3 (138996044): guanine nucleotide-binding protein G(i) subunit alpha [K04630]
- GNAI1 (139016472): guanine nucleotide-binding protein G(i) subunit alpha [K04630]
- GNAS (139013590): guanine nucleotide-binding protein G(s) subunit alpha [K04632]
- 139013592: guanine nucleotide-binding protein G(s) subunit alpha [K04632]
- GNAL (139014027): guanine nucleotide-binding protein G(olf) subunit alpha [K04633]
- 139021168: guanine nucleotide-binding protein G(q) subunit alpha [K04634]
- GNA11 (139010817): guanine nucleotide-binding protein subunit alpha-11 [K04635]
- TGFBR1 (139020972): TGF-beta receptor type-1 [K04674; EC 2.7.11.30]
- IFNG (139005391): (RefSeq) interferon gamma [K04687]
- CFLAR (139014912): CASP8 and FADD-like apoptosis regulator [K04724]
- MYD88 (138992709): myeloid differentiation primary response protein MyD88 [K04729]
- IRAK1 (138994550): interleukin-1 receptor-associated kinase 1 [K04730; EC 2.7.11.1]
- IRAK4 (139007210): interleukin-1 receptor-associated kinase 4 [K04733; EC 2.7.11.1]
- NFKBIA (139018949): (RefSeq) NF-kappa-B inhibitor alpha [K04734]
- RELA (139018756): transcription factor p65 [K04735]
- IFNGR1 (139012198): interferon gamma receptor 1 [K05132]
- IFNGR2 (139004329): interferon gamma receptor 2 [K05133]
- IL6 (139016984): interleukin-6 [K05405]
- IL12A (139002278): (RefSeq) interleukin-12 subunit alpha [K05406]
- 138993923: C-C motif chemokine 3-like [K05408]
- 138994023: C-C motif chemokine 3-like [K05408]
- IFNB1 (139020554): interferon beta [K05415]
- IL12B (139011594): (RefSeq) interleukin-12 subunit beta [K05425]
- IL2 (139011700): (RefSeq) interleukin-2 [K05429]
- IL10 (138995573): (RefSeq) interleukin-10 [K05443]
- TICAM1 (139009777): toll-like receptor adapter molecule 1 [K05842]
- PLCB4 (139013699): (RefSeq) 1-phosphatidylinositol 4,5-bisphosphate phosphodiesterase beta-4 isoform X1 [K05858; EC 3.1.4.11]
- PLCB1 (139013700): (RefSeq) 1-phosphatidylinositol 4,5-bisphosphate phosphodiesterase beta-1 isoform X1 [K05858; EC 3.1.4.11]
- PLCB2 (139017029): (RefSeq) 1-phosphatidylinositol 4,5-bisphosphate phosphodiesterase beta-2 isoform X1 [K05858; EC 3.1.4.11]
- PLCB3 (139018698): (RefSeq) 1-phosphatidylinositol 4,5-bisphosphate phosphodiesterase beta-3 isoform X1 [K05858; EC 3.1.4.11]
- CD3D (139017562): T-cell surface glycoprotein CD3 delta chain [K06450]
- CD3E (139017560): T-cell surface glycoprotein CD3 epsilon chain isoform X1 [K06451]
- CD3G (139018326): T-cell surface glycoprotein CD3 gamma chain [K06452]
- CD247 (138995550): CD3Z antigen, zeta polypeptide [K06453]
- IKBKB (139006025): inhibitor of nuclear factor kappa-B kinase subunit beta [K07209; EC 2.7.11.10]
- ADCY1 (139016597): adenylate cyclase 1 [K08041; EC 4.6.1.1]
- CALR (139011040): calreticulin [K08057]
- CXCL8 (139006904): (RefSeq) interleukin-8 [K10030]
- TLR2 (139010633): (RefSeq) toll-like receptor 2 isoform X1 [K10159]
- TLR4 (139020814): (RefSeq) toll-like receptor 4 [K10160]
- 138992520: toll-like receptor 9 [K10161]
- TLR6 (138996751): (RefSeq) toll-like receptor 6 [K10169]
- CCL5 (138994026): (RefSeq) C-C motif chemokine 5 [K12499]
- NOS2 (138993670): nitric-oxide synthase, inducible [K13241; EC 1.14.13.39]
- TGFB1 (138997390): (RefSeq) transforming growth factor beta-1 proprotein [K13375]
- TGFB2 (138999262): (RefSeq) transforming growth factor beta-2 proprotein [K13376]
- TGFB3 (139011035): transforming growth factor beta-3 [K13377]
- 138994164: C-C motif chemokine 2-like [K14624]
